Proteasome - Propionimicrobium sp. PCR01-08-3
KEGG pathway prop03050
Organism: Propionimicrobium sp. PCR01-08-3 (Prokaryotes > Bacteria > Actinomycetota > Propionimicrobium)
Projected from a reference pathway through KEGG orthologs, so not all of it need apply to this organism.
Class: Genetic Information Processing > Folding, sorting and degradation

The proteasome is a protein-destroying apparatus involved in many essential cellular functions, such as regulation of cell cycle, cell differentiation, signal transduction pathways, antigen processing for appropriate immune responses, stress signaling, inflammatory responses, and apoptosis. It is capable of degrading a variety of cellular proteins in a rapid and timely fashion and most substrate proteins are modified by ubiquitin before their degradation by the proteasome. The proteasome is a large protein complex consisting of a proteolytic core called the 20S particle and ancillary factors that regulate its activity in various ways. The most common form is the 26S proteasome containing one 20S core particle and two 19S regulatory particles that enable the proteasome to degrade ubiquitinated proteins by an ATP-dependent mechanism. Another form is the immunoproteasome containing two 11S regulatory particles, PA28 alpha and PA28 beta, which are induced by interferon gamma under the conditions of intensified immune response. Other regulatory particles include PA28 gamma and PA200. Although PA28 gamma also belongs to a family of activators of the 20S proteasome, it is localized within the nucleus and forms a homoheptamer. PA28 gamma has been implicated in the regulation of cell cycle progression and apoptosis. PA200 has been identified as a large nuclear protein that stimulates proteasomal hydrolysis of peptides.

Genes
- prcA (QQ658_06150): proteasome subunit alpha [K03432; EC 3.4.25.1]
- prcB (QQ658_06145): proteasome subunit beta [K03433; EC 3.4.25.1]
